EMBL GEMs Vibrio scophthalmi VS 12: Carbohydrates and related molecules
Organism: Vibrio scophthalmi VS 12
8 reactions and 4 genes.
The model file names no subsystems; reactions are grouped by the subsystem or pathway that their identifiers have in BiGG, VMH, KEGG or MetaCyc, so a group may be only a fragment of its pathway.

- H2O + Cellobiose => 2 D-Glucose in the extracellular space. Beta glucosidase  cellobiose (EC 3.2.1.21, 3.2.1.74), encoded by WP_065431182.1.
- H2O + Alpha Methyl D glucoside => D-Glucose + Methanol in the extracellular space. Beta glucosidase  methyl alpha D glucoside (EC 3.2.1.21), encoded by WP_065431182.1.
- H2O + Beta Methylglucoside => D-Glucose + Methanol in the extracellular space. Beta glucosidase (EC 3.2.1.21), encoded by WP_065431182.1.
- 2 Glyoxylate + H+ => CO2 + 2 Hydroxy 3 oxopropanoate in the cytosol. Glyoxalate carboligase (EC 4.1.1.47), no gene assigned.
- (R)-Glycerate + NAD+ <=> H+ + NADH + 2 Hydroxy 3 oxopropanoate in the cytosol. 2 hydroxy 3 oxopropionate reductase  NAD (EC 1.1.1, 1.1.1.60), encoded by WP_065432014.1.
- ATP + 2-Inosose => ADP + Dihydroxyacetone phosphate + 2 H+ + Malonate semialdehyde in the cytosol. Inositol catabolic reactions  lumped, no gene assigned.
- 2 H2O + Dextrin => 2 D-Glucose in the cytosol. Maltodextrin glucosidase  dextrin, encoded by WP_065431422.1.
- H2O + Salicin 6-phosphate => D-Glucose 6-phosphate + 2 Hydroxymethyl phenol in the cytosol. Salicin 6 phosphate glucohydrolase (EC 3.2.1.86), encoded by WP_065430911.1.